Fructose and mannose metabolism - Streptomyces phaeoluteigriseus
KEGG pathway sphw00051
Organism: Streptomyces phaeoluteigriseus (Prokaryotes > Bacteria > Actinomycetota > Streptomyces)
Derived from the reference map by orthology, which does not show that the pathway is active here.
Class: Metabolism > Carbohydrate metabolism

GDP-Man biosynthesis, Fru-6P => GDP-Man (module M01000, complete in this genome)
1. D-Fructose 6-phosphate <=> D-Mannose 6-phosphate. D-Mannose 6-phosphate <=> D-Fructose 6-phosphate (R00772, EC 5.3.1.8). Catalysed by mannose-6-phosphate isomerase: manA (NFX46_35960).
2. D-Mannose 6-phosphate <=> D-Mannose 1-phosphate (R01818, EC 5.4.2.8). Catalysed by phosphomannomutase: NFX46_35975, NFX46_04820; mannose-1-phosphate guanylyltransferase / phosphomannomutase: NFX46_27360.
3. D-Mannose 1-phosphate => GDP-mannose. GTP + D-Mannose 1-phosphate <=> Diphosphate + GDP-mannose (R00885, EC 2.7.7.13). Catalysed by mannose-1-phosphate guanylyltransferase: NFX46_36025; mannose-1-phosphate guanylyltransferase / phosphomannomutase: NFX46_27360.

Further reactions
D-Fructose => D-Fructose 6-phosphate. ATP + D-Fructose <=> ADP + D-Fructose 6-phosphate (R00760, EC 2.7.1.4). Catalysed by fructokinase: NFX46_30440.
D-Fructose 6-phosphate => D-Fructose 1,6-bisphosphate. ATP + D-Fructose 6-phosphate <=> ADP + D-Fructose 1,6-bisphosphate (R00756, EC 2.7.1.11). Catalysed by ATP-dependent phosphofructokinase / diphosphate-dependent phosphofructokinase: NFX46_26365, NFX46_31390, NFX46_06970.
D-Fructose 1,6-bisphosphate => D-Fructose 6-phosphate. D-Fructose 1,6-bisphosphate + H2O <=> D-Fructose 6-phosphate + Orthophosphate (R00762, EC 3.1.3.11). Catalysed by fructose-1,6-bisphosphatase II: glpX (NFX46_05440).
D-Fructose 6-phosphate <=> D-Fructose 1,6-bisphosphate. Diphosphate + D-Fructose 6-phosphate <=> Orthophosphate + D-Fructose 1,6-bisphosphate (R00764, EC 2.7.1.90). Catalysed by ATP-dependent phosphofructokinase / diphosphate-dependent phosphofructokinase: NFX46_26365, NFX46_31390, NFX46_06970.
D-Fructose 1,6-bisphosphate <=> D-Glyceraldehyde 3-phosphate. D-Fructose 1,6-bisphosphate <=> Glycerone phosphate + D-Glyceraldehyde 3-phosphate (R01068, EC 4.1.2.13). Catalysed by fructose-bisphosphate aldolase, class II: NFX46_25205, fbaA (NFX46_01245).
D-Glyceraldehyde 3-phosphate <=> Glycerone phosphate (R01015, EC 5.3.1.1). Catalysed by triosephosphate isomerase (TIM): tpiA (NFX46_30395).
D-Fructose 1-phosphate <=> Glycerone phosphate + D-Glyceraldehyde (R02568, EC 4.1.2.13). Catalysed by fructose-bisphosphate aldolase, class II: NFX46_25205, fbaA.
D-Fructose 1-phosphate => D-Fructose 1,6-bisphosphate. ATP + D-Fructose 1-phosphate <=> ADP + D-Fructose 1,6-bisphosphate (R13203, EC 2.7.1.56). Catalysed by 1-phosphofructokinase: pfkB (NFX46_36980).
D-Fructose => D-Fructose 1-phosphate. Protein N(pi)-phospho-L-histidine + D-Fructose <=> Protein histidine + D-Fructose 1-phosphate (R03232, EC 2.7.1.202). Catalysed by fructose PTS system EIIBC or EIIC component: NFX46_36975.
1,4-beta-D-Mannan => D-Mannose. 1,4-beta-D-Mannan + (n-1) H2O <=> n D-Mannose (R01332, EC 3.2.1.78). Catalysed by mannan endo-1,4-beta-mannosidase: NFX46_23810.
L-Rhamnose <=> L-Rhamnulose (R02437, EC 5.3.1.14). Catalysed by L-rhamnose isomerase / sugar isomerase: rhaI (NFX46_14020).
L-Rhamnulose => L-Rhamnulose 1-phosphate. ATP + L-Rhamnulose <=> ADP + L-Rhamnulose 1-phosphate (R03014, EC 2.7.1.5). Catalysed by rhamnulokinase: NFX46_14010.
alpha-D-Glucose <=> D-Fructose (R00878, EC 5.3.1.5). Catalysed by xylose isomerase: xylA (NFX46_25805).
D-Sorbitol => alpha-D-Glucose. D-Sorbitol + Oxygen <=> alpha-D-Glucose + Hydrogen peroxide (R11620, EC 1.1.3.41). Catalysed by alditol oxidase: NFX46_10295.
L-Fuculose 1-phosphate => (S)-Lactaldehyde + Glycerone phosphate. L-Fuculose 1-phosphate <=> Glycerone phosphate + (S)-Lactaldehyde (R02262, EC 4.1.2.17). Catalysed by L-fuculose-phosphate aldolase: NFX46_13170, NFX46_29845.
D-Allose 6-phosphate <=> D-Allulose 6-phosphate (R09030, EC 5.3.1.6). Catalysed by ribose 5-phosphate isomerase B: NFX46_24245, NFX46_34095.
L-Fucose => L-Fucono-1,5-lactone. L-Fucose + NAD+ <=> L-Fucono-1,5-lactone + NADH + H+ (R08926, EC 1.1.1.122). Catalysed by D-threo-aldose 1-dehydrogenase: NFX46_13610.
L-Fucono-1,5-lactone => L-Fuconate. L-Fucono-1,5-lactone + H2O <=> L-Fuconate (R10689, EC 3.1.1.120). Catalysed by L-fucono-1,5-lactonase: NFX46_13620.
L-Fuconate => 2-Dehydro-3-deoxy-L-fuconate. L-Fuconate <=> 2-Dehydro-3-deoxy-L-fuconate + H2O (R03688, EC 4.2.1.68). Catalysed by L-fuconate dehydratase: NFX46_13600.
D-Mannitol 1-phosphate <=> Mannitol. D-Mannitol 1-phosphate + H2O <=> Mannitol + Orthophosphate (R02167, EC 3.1.3.22). Catalysed by mannitol-1-/sugar-/sorbitol-6-phosphatase: NFX46_32515.

Modules complete in this genome
GDP-Man biosynthesis, Fru-6P => GDP-Man (M01000)
